Glycosphingolipid biosynthesis - globo and isoglobo series - Lynx rufus (bobcat)
KEGG pathway lruf00603
Organism: Lynx rufus (bobcat) (Eukaryotes > Animals > Mammals > Carnivora)
Projected from a reference pathway through KEGG orthologs, so not all of it need apply to this organism.
Class: Metabolism > Glycan biosynthesis and metabolism

Glycosphingolipid biosynthesis, globo-series, LacCer => Gb4Cer (module M00068, complete in this genome):
1. Lactosylceramide => Globotriaosylceramide. UDP-D-galactose + Lactosylceramide <=> UDP + Globotriaosylceramide (R05960, EC 2.4.1.228). Catalysed by lactosylceramide 4-alpha-galactosyltransferase: A4GALT (124502104).
2. Globotriaosylceramide => Globoside. UDP-N-acetyl-D-galactosamine + Globotriaosylceramide <=> UDP + Globoside (R05962, EC 2.4.1.79). Catalysed by galactosylgalactosylglucosylceramide beta-D-acetylgalactosaminyltransferase: B3GALNT1 (124525900).

Further reactions:
  Lactosylceramide => iGb3-Cer. UDP-D-galactose + Lactosylceramide <=> UDP + iGb3-Cer (R11320, EC 2.4.1.87). Catalysed by alpha-1,3-galactosyltransferase 2: A3GALT2 (124514376).
  iGb3-Cer => iGb4-Cer. UDP-N-acetyl-D-galactosamine + iGb3-Cer <=> UDP + iGb4-Cer (R11321, EC 2.4.1.79). Catalysed by galactosylgalactosylglucosylceramide beta-D-acetylgalactosaminyltransferase: B3GALNT1.
  iGb4-Cer => (Gal)2 (GalNAc)2 (Glc)1 (Cer)1. UDP-N-acetyl-D-galactosamine + iGb4-Cer <=> UDP + G02977 (R11322, EC 2.4.1.88). Catalysed by globoside alpha-N-acetylgalactosaminyltransferase: GBGT1 (124525642).
  Globotriaosylceramide => Lactosylceramide. H2O + Globotriaosylceramide <=> D-Galactose + Lactosylceramide (R05961, EC 3.2.1.22). Catalysed by alpha-galactosidase: GLA (124509581).
  Globoside => Globotriaosylceramide. H2O + Globoside <=> N-Acetyl-D-galactosamine + Globotriaosylceramide (R05963, EC 3.2.1.52). Catalysed by hexosaminidase: HEXA (124508424), HEXB (124518142).
  Globoside => Galactosylgloboside. UDP-D-galactose + Globoside <=> UDP + Galactosylgloboside (R05964, EC 2.4.1.-). Catalysed by beta-1,3-galactosyltransferase 5: B3GALT5 (124525905).
  (Gal)4 (GalNAc)1 (Glc)1 (GlcNAc)1 (Cer)1 => (Gal)4 (GalNAc)1 (Glc)1 (GlcNAc)1 (LFuc)1 (Cer)1. GDP-L-fucose + G00103 <=> GDP + G00104 (R05904, EC 2.4.1.152). Catalysed by 4-galactosyl-N-acetylglucosaminide 3-alpha-L-fucosyltransferase: FUT9 (124529383).
  Galactosylgloboside => Monosialylgalactosylgloboside. CMP-N-acetylneuraminate + Galactosylgloboside <=> CMP + Monosialylgalactosylgloboside (R05967, EC 2.4.3.2). Catalysed by beta-galactoside alpha-2,3-sialyltransferase (sialyltransferase 4A): ST3GAL1 (124507830); beta-galactoside alpha-2,3-sialyltransferase (sialyltransferase 4B): ST3GAL2 (124511478).
  Monosialylgalactosylgloboside => V3(NeuAc)2-Gb5Cer. Monosialylgalactosylgloboside + CMP-N-acetylneuraminate <=> V3(NeuAc)2-Gb5Cer + CMP (R13175, EC 2.4.3.8). Catalysed by alpha-N-acetylneuraminate alpha-2,8-sialyltransferase (sialyltransferase 8A): ST8SIA1 (124502469).
  Galactosylgloboside => Globo-H. GDP-L-fucose + Galactosylgloboside <=> GDP + Globo-H (R05968, EC 2.4.1.69). Catalysed by galactoside 2-L-fucosyltransferase 1/2: FUT2 (124510939), FUT1 (124511820).
  Globo-H => Globo-A. Globo-H + UDP-N-acetyl-D-galactosamine <=> Globo-A + UDP (R13171, EC 2.4.1.40). Catalysed by histo-blood group ABO system transferase: 124511764, 124522338, 124522340, 124522341, 124522343, 124522405, 124522446, 124525617, 124525620.
  Globo-H => Globo-B. Globo-H + UDP-D-galactose <=> Globo-B + UDP (R13172, EC 2.4.1.37). Catalysed by histo-blood group ABO system transferase: 124511764, 124522338, 124522340, 124522341, 124522343, 124522405, 124522446, 124525617, 124525620.
  Globoside => Forssman antigen. UDP-N-acetyl-D-galactosamine + Globoside <=> UDP + Forssman antigen (R05965, EC 2.4.1.88). Catalysed by globoside alpha-N-acetylgalactosaminyltransferase: GBGT1.
  Forssman antigen => Globoside. H2O + Forssman antigen <=> N-Acetyl-D-galactosamine + Globoside (R05966, EC 3.2.1.49). Catalysed by alpha-N-acetylgalactosaminidase: NAGA (124502033).
  Globoside => IV4-alpha-Gal-Gb4Cer. UDP-D-galactose + Globoside <=> UDP + IV4-alpha-Gal-Gb4Cer (R11376, EC 2.4.1.228). Catalysed by lactosylceramide 4-alpha-galactosyltransferase: A4GALT.
  IV4-alpha-Gal-Gb4Cer => NORint. UDP-N-acetyl-D-galactosamine + IV4-alpha-Gal-Gb4Cer <=> UDP + NORint (R11379, EC 2.4.1.79). Catalysed by galactosylgalactosylglucosylceramide beta-D-acetylgalactosaminyltransferase: B3GALNT1.
  NORint => NOR2 antigen. UDP-D-galactose + NORint <=> UDP + NOR2 antigen (R11377, EC 2.4.1.228). Catalysed by lactosylceramide 4-alpha-galactosyltransferase: A4GALT.

Modules complete in this genome:
  Glycosphingolipid biosynthesis, globo-series, LacCer => Gb4Cer (M00068)
